Organism: Moraxella pluranimalium. Proteins placed by automatic annotation (unreviewed entries).

Sub-pathway: protoheme from protoporphyrin-IX
Step 1 of 1: protoporphyrin ferrochelatase (EC 4.98.1.1); coproporphyrin ferrochelatase (EC 4.99.1.9). Genes: hemH (B0680_09375, A0A1T0CJF4)
  heme b + 2 H(+) = protoporphyrin IX + Fe(2+) [RHEA:22584]
  Fe-coproporphyrin III + 2 H(+) = coproporphyrin III + Fe(2+) [RHEA:49572]

Pathway: protoheme biosynthesis (porphyrin-containing compound metabolism) in Moraxella pluranimalium.
